Lipoprotein biosynthesis (signal peptide cleavage) in Streptomyces eurocidicus

Class: Protein modification. Proteins placed by automatic annotation (unreviewed entries).

Other members. Genes: lspA (AF335_00715, A0A2N8P1T3)
